Gut microbiome atlas model msp_1856: Riboflavin metabolism
Organism: unclassified Anaeroplasmataceae (metagenomic species pangenome msp_1856)
3 reactions.
The model file names no subsystems; reactions are grouped by the subsystem or pathway that their identifiers have in BiGG, VMH, KEGG or MetaCyc, so a group may be only a fragment of its pathway.

- ATP + Riboflavin → ADP + FMN in the cytosol. ATP:riboflavin 5'-phosphotransferase (EC 2.7.1.26), no gene assigned.
- ATP + FMN → PPi + FAD in the cytosol. ATP:FMN adenylyltransferase (EC 2.7.7.2), no gene assigned.
- H2O + 5-Amino-6--5-phosphoribitylaminouracil → Phosphate + H+ + 4--1-D-Ribitylamino-5-aminouracil in the cytosol. pyrimidine phosphatase (EC 3.1.3.-), no gene assigned.